UDP-alpha-D-glucuronate biosynthesis in Sinosporangium album

Class: Nucleotide-sugar biosynthesis. Proteins placed by automatic annotation (unreviewed entries).

Sub-pathway: UDP-alpha-D-glucuronate from UDP-alpha-D-glucose
Step 1 of 1: UDP-glucose 6-dehydrogenase (EC 1.1.1.22). Genes: SAMN05421505_106161 (A0A1G7W1P7)
  UDP-alpha-D-glucose + 2 NAD(+) + H2O = UDP-alpha-D-glucuronate + 2 NADH + 3 H(+) [RHEA:23596]
